7-cyano-7-deazaguanine biosynthesis in Hyalangium minutum

Class: Purine metabolism. Proteins placed by automatic annotation (unreviewed entries).

Member: 6-carboxytetrahydropterin synthase (EC 4.1.2.50). Genes: DB31_1398 (A0A085WC69), DB31_5289 (A0A085WRD4)
  7,8-dihydroneopterin 3'-triphosphate + H2O = 6-carboxy-5,6,7,8-tetrahydropterin + triphosphate + acetaldehyde + 2 H(+) [RHEA:27966]
Member: 7-carboxy-7-deazaguanine synthase (EC 4.3.99.3). Genes: queE (DB31_7244, A0A085WJZ4), queE (DB31_5290, A0A085WRD5)
  6-carboxy-5,6,7,8-tetrahydropterin + H(+) = 7-carboxy-7-carbaguanine + NH4(+) [RHEA:27974]
Member: 7-cyano-7-deazaguanine synthase (EC 6.3.4.20). Genes: queC (DB31_7045, A0A085WN80), queC (DB31_5291, A0A085WRD6)
  7-carboxy-7-carbaguanine + NH4(+) + 2 ATP = 7-cyano-7-carbaguanine + 2 AMP + 2 diphosphate + 2 H(+) [RHEA:27982]
